Methylglyoxal degradation in Bradyrhizobium icense

Class: Secondary metabolite metabolism. Proteins placed by automatic annotation (unreviewed entries).

Sub-pathway: (R)-lactate from methylglyoxal
Step 2 of 2: hydroxyacylglutathione hydrolase (EC 3.1.2.6). Genes: gloB (LMTR13_01545, A0A1B1U8F8)
  an S-(2-hydroxyacyl)glutathione + H2O = a 2-hydroxy carboxylate + glutathione + H(+) [RHEA:21864]
